Phenylalanine, tyrosine and tryptophan biosynthesis - Linepithema humile (Argentine ant)
KEGG pathway lhu00400
Organism: Linepithema humile (Argentine ant) (Eukaryotes > Animals > Insects > Hymenoptera)
Derived from the reference map by orthology, which does not show that the pathway is active here.
Class: Metabolism > Amino acid metabolism

Reactions
* Phenylpyruvate <=> L-Phenylalanine. L-Phenylalanine + 2-Oxoglutarate <=> Phenylpyruvate + L-Glutamate (R00694, EC 2.6.1.1, 2.6.1.5). Catalysed by tyrosine aminotransferase: Tat (105674354); aspartate aminotransferase, cytoplasmic: Got1 (105677263); aspartate aminotransferase, mitochondrial: Got2 (105667557).
* 3-(4-Hydroxyphenyl)pyruvate <=> L-Tyrosine. L-Tyrosine + 2-Oxoglutarate <=> 3-(4-Hydroxyphenyl)pyruvate + L-Glutamate (R00734, EC 2.6.1.1, 2.6.1.5). Catalysed by tyrosine aminotransferase: Tat; aspartate aminotransferase, cytoplasmic: Got1; aspartate aminotransferase, mitochondrial: Got2.
* L-Phenylalanine => L-Tyrosine. Tetrahydrobiopterin + L-Phenylalanine + Oxygen <=> Dihydrobiopterin + L-Tyrosine + H2O (R01795, EC 1.14.16.1). Catalysed by phenylalanine-4-hydroxylase: Hn (105676062).
